Organism: Zea mays NC350
Source: MaizeGDB_E2P2_NC350 E2P2 pathway table (computationally predicted pathway/genome database)

Reaction steps:
1. UDP-α-D-glucose + dihydrozeatin-9-N-glucoside => H+ + dihydrozeatin-9-N-glucoside-O-glucoside + UDP (EC 2.4.1)
   no enzyme is linked to this step in the database
2. UDP-α-D-glucose + cis-zeatin => cis-zeatin-O-glucoside + H+ + UDP (EC 2.4.1.215)
   enzyme: cis-zeatin O-beta-D-glucosyltransferase, encoded by Zm00036ab048840, Zm00036ab067980, Zm00036ab076520, Zm00036ab076560, Zm00036ab080280, Zm00036ab088410, Zm00036ab089740, Zm00036ab116420, Zm00036ab125570, Zm00036ab125580, Zm00036ab125590, Zm00036ab175880, Zm00036ab244030, Zm00036ab246410, Zm00036ab246420, Zm00036ab246440, Zm00036ab246470, Zm00036ab246480, Zm00036ab246500, Zm00036ab246510, Zm00036ab246540, Zm00036ab246550, Zm00036ab246590, Zm00036ab246600, Zm00036ab288310, Zm00036ab291800, Zm00036ab303110, Zm00036ab378240, Zm00036ab384380, Zm00036ab445330
3. UDP-α-D-glucose + dihydrozeatin => H+ + dihydrozeatin-O-glucoside + UDP (EC 2.4.1)
   no enzyme is linked to this step in the database
4. UDP-α-D-glucose + trans-zeatin => H+ + trans-zeatin-O-glucoside + UDP (EC 2.4.1.203)
   enzyme: trans-zeatin O-beta-D-glucosyltransferase, encoded by Zm00036ab048840, Zm00036ab116420, Zm00036ab125570, Zm00036ab125580, Zm00036ab125590, Zm00036ab175880, Zm00036ab244030, Zm00036ab246410, Zm00036ab246420, Zm00036ab246440, Zm00036ab246470, Zm00036ab246480, Zm00036ab246500, Zm00036ab246510, Zm00036ab246540, Zm00036ab246550, Zm00036ab246590, Zm00036ab246600, Zm00036ab288310, Zm00036ab291800, Zm00036ab384380, Zm00036ab445330

Genes (30): Zm00036ab048840, Zm00036ab067980, Zm00036ab076520, Zm00036ab076560, Zm00036ab080280, Zm00036ab088410, Zm00036ab089740, Zm00036ab116420, Zm00036ab125570, Zm00036ab125580, Zm00036ab125590, Zm00036ab175880, Zm00036ab244030, Zm00036ab246410, Zm00036ab246420, Zm00036ab246440, Zm00036ab246470, Zm00036ab246480, Zm00036ab246500, Zm00036ab246510, Zm00036ab246540, Zm00036ab246550, Zm00036ab246590, Zm00036ab246600, Zm00036ab288310, Zm00036ab291800, Zm00036ab303110, Zm00036ab378240, Zm00036ab384380, Zm00036ab445330

Pathway name: cytokinin-O-glucosides biosynthesis

Identifier: PWY-2902
Pathway class: Cytokinin Biosynthesis; Metabolic Clusters
Linked pathways: dihydrozeatin-9-N-glucoside -> cytokinins 9-N-glucoside biosynthesis; trans-zeatin -> trans-zeatin biosynthesis; cis-zeatin -> cis-zeatin biosynthesis
Evidence in the reference record: experimental
References: PMID 15342621

Summary (from the reference record of this pathway):
Glucosylation of cytokinins is a well recognized modification that is thought to play an important role in hormonal homeostasis. Several types of cytokinins conjugation exist which render cytokinins inactive: O-xylosylation, O-glucosylation, and N-glucosylation. Zeatin-O-glucoside occurs in all plants examined and is thought to be important in transport, storage, and protection against zeatin oxidases [PMID 4214594]. These suggested role are supported by the findings that O-glucosylation is reversible (these conjugates can be converted back into active cytokinins by β-glucosidases [PMID 8235622]), and the O-glucosides are resistant to cleavage of the N6-side chain by cytokinin oxidases [PMID 12721786]. To date a number of genes encoding UDP-O-glucosyltransferases have been characterized in several plants. The genetic manipulation leading to controlled expression of those enzymes should allow a more precise assessment of the function of O-glucosylated cytokinins in regulating growth and development [PMID 9874810].
